One subsystem of phaeogem Schizocladia ischiensis, a genome-scale metabolic model of Schizocladia ischiensis: 7 reactions and 12 genes.

1. 5alpha-cholest-7-en-3beta-ol, NADH:oxygen 5-oxidoreductase
   lathosterol + 2 a ferrocytochrome b5 + dioxygen + 2 H+ => 7-dehydrocholesterol + 2 a ferricytochrome b5 + 2 H2O  (cytosol)
   Genes: (S_ischiensis_contig40_12359_1) or (S_ischiensis_contig62_17079_1) or (S_ischiensis_contig107_1895_1)

2. Cholesterol:NADP+ delta7-oxidoreductase
   7-dehydrocholesterol + NADPH + H+ => cholesterol + NADP+  (cytosol)
   Genes: (S_ischiensis_contig94_21031_1) or (S_ischiensis_contig39_11681_1)

3. 24,25-dihydrolanosterol 14-demethylase
   24,25-dihydrolanosterol + 3 dioxygen + 3 a reduced [NADPH-hemoprotein reductase] => 4,4-dimethyl-5-α-cholesta-8,14-dien-3-β-ol + formate + 4 H2O + 3 an oxidized [NADPH-hemoprotein reductase] + H+  (cytosol)
   Genes: S_ischiensis_contig49_13970_1

4. RXN66-14
   H+ + 4,4-dimethyl-5-α-cholesta-8,14-dien-3-β-ol + NADPH => 4,4-dimethyl-5α-cholesta-8-en-3β-ol + NADP+  (cytosol)
   Genes: (S_ischiensis_contig8_19799_1) or (S_ischiensis_contig2_5879_1) or (S_ischiensis_contig79_19211_1 and S_ischiensis_contig79_19210_1)

5. C-4 methylsterol oxidase
   4,4-dimethyl-5α-cholesta-8-en-3β-ol + 3 dioxygen + 6 a ferrocytochrome b5 + 5 H+ => 4α-carboxy-4β-methyl-5α-cholesta-8-en-3β-ol + 6 a ferricytochrome b5 + 4 H2O  (cytosol)
   Genes: S_ischiensis_contig37_11400_1

6. 4α-methyl-cholesta-8-enol 4- monooxygenase
   4α-methyl-5α-cholesta-8-en-3-ol + 3 dioxygen + 6 a ferrocytochrome b5 + 5 H+ => 4α-carboxy-5α-cholesta-8-en-3β-ol + 6 a ferricytochrome b5 + 4 H2O  (cytosol)
   Genes: S_ischiensis_contig37_11400_1

7. 5alpha-Cholest-7-en-3beta-ol delta7-delta8-isomerase
   lathosterol <=> zymostenol  (cytosol)
   Genes: S_ischiensis_contig68_17759_1

Subsystem: cholesterol biosynthesis II (via 24,25-dihydrolanosterol)